# Salmonella enterica subsp. enterica serovar Enteritidis OLF-SE2-98984-6

Carbohydrate-active enzymes of this genome, by CAZy family (locus or protein name [GenBank protein]).
Taxonomy ID: 149539
Lineage: cellular organisms; Bacteria; Pseudomonadota; Gammaproteobacteria; Enterobacterales; Enterobacteriaceae; Salmonella; Salmonella enterica; Salmonella enterica subsp. enterica
Glycoside Hydrolases (GH) in 45 proteins; GlycosylTransferases (GT) in 41 proteins; Carbohydrate Esterases (CE) in 3 proteins; Carbohydrate-Binding Modules (CBM) in 13 proteins

GH1 (2): IY60_15305 [AIM93562.1]; IY60_18990 [AIM94268.1]
GH3 (2): IY60_11210 [AIM92782.1]; IY60_09775 [AIM92506.1]
GH4 (2): IY60_09135 [AIM92389.1]; IY60_21550 [AIM94734.1]
GH8 (1): IY60_18170 [AIM94113.1]
GH13 (4): IY60_07910 [AIM92156.1]; IY60_22245 [AIM94867.1]; IY60_05490 [AIM91702.1]; IY60_18435 (MalS) [AIM94162.1]
GH18+CBM5 (1): IY60_00090 [AIM90676.1]
GH19 (1): IY60_06105 (fragment) [AIM91813.1]
GH19+CBM73 (1): IY60_01215 [AIM90899.1]
GH23 (5): IY60_13245 [AIM93168.1]; IY60_06520 [AIM91892.1]; IY60_15615 (MltC) [AIM93623.1]; IY60_14395 [AIM93385.1]; IY60_22985 [AIM95001.1]
GH23+CBM50+CBM50 (1): IY60_01350 (MltD) [AIM90920.1]
GH24 (3): IY60_18110 (fragment) [AIM94101.1]; IY60_13700 [AIM93254.1]; IY60_06030 [AIM91801.1]
GH31 (3): IY60_00215 [AIM90700.1]; IY60_18855 [AIM94246.1]; IY60_20160 [AIM94477.1]
GH33 (1): IY60_09525 [AIM92460.1]
GH37 (2): IY60_18100 (TreF) [AIM94099.1]; IY60_06535 (TreA) [AIM91895.1]
GH43 (1): IY60_00775 [AIM90812.1]
GH73 (2): IY60_18425 [AIM94161.1]; IY60_09915 (FlgJ) [AIM92534.1]
GH77 (1): IY60_17650 (MalQ) [AIM94011.1]
GH102 (1): IY60_14970 (MltA) [AIM93499.1]
GH103 (1): IY60_14160 [AIM93340.1]
GH105 (1): IY60_05750 [AIM91750.1]
GH108 (2): IY60_00080 [AIM90674.1]; IY60_07375 [AIM92054.1]
GH127 (1): IY60_18510 [AIM94177.1]
GHnc (1): IY60_19090 [AIM94287.1]
GT1 (1): IY60_13860 [AIM93284.1]
GT2 (10): IY60_12355 (fragment) [AIM92999.1]; IY60_18650 [AIM94205.1]; IY60_02785 [AIM91192.1]; IY60_10810 [AIM92702.1]; IY60_10935 [AIM92727.1]; IY60_18180 (BcsA) [AIM94115.1]; IY60_10070 [AIM92565.1]; IY60_11840 [AIM92901.1]; IY60_10955 [AIM92731.1]; IY60_10800 [AIM92700.1]
GT4 (6): IY60_18725 [AIM94220.1]; IY60_10910 [AIM92722.1]; IY60_10880 [AIM92716.1]; IY60_18685 [AIM94212.1]; IY60_18710 [AIM94217.1]; IY60_10805 [AIM92701.1]
GT5 (1): IY60_17755 (GlgA) [AIM94032.1]
GT8 (2): IY60_18705 [AIM94216.1]; IY60_18700 [AIM94215.1]
GT9 (3): IY60_18675 [AIM94210.1]; IY60_18670 [AIM94209.1]; IY60_18730 [AIM94221.1]
GT19 (1): IY60_01195 (LpxB) [AIM90895.1]
GT20 (1): IY60_05665 [AIM91733.1]
GT26 (1): IY60_19730 [AIM94403.1]
GT28 (1): IY60_00665 (MurG) [AIM90790.1]
GT30 (1): IY60_18735 [AIM94222.1]
GT35 (2): IY60_17750 [AIM94031.1]; IY60_17655 [AIM94012.1]
GT51 (4): IY60_00995 (MrcB) [AIM90855.1]; IY60_16690 (MtgA) [AIM93830.1]; IY60_13065 [AIM93133.1]; IY60_17550 (MrcA) [AIM93991.1]
GT56 (1): IY60_19720 [AIM94401.1]
GT73 (1): IY60_18690 [AIM94213.1]
GT83 (1): IY60_11855 (ArnT) [AIM92904.1]
GT119 (2): IY60_00660 [AIM90789.1]; IY60_03160 [AIM91266.1]
GTnc (2): IY60_10945 [AIM92729.1]; IY60_20900 [AIM94612.1]
CE8 (1): IY60_03845 [AIM91391.1]
CE9 (1): IY60_03385 (NagA) [AIM91304.1]
CE11 (1): IY60_00695 (LpxC) [AIM90796.1]
CBM13 (1): IY60_09605 [AIM92472.1]
CBM34+GH13 (1): IY60_02000 [AIM91042.1]
CBM48+GH13 (4): IY60_17765 [AIM94034.1]; IY60_07915 [AIM92157.1]; IY60_17770 [AIM94035.1]; IY60_07905 [AIM92155.1]
CBM50 (4): IY60_13975 [AIM93307.1]; IY60_14630 (NlpD) [AIM93432.1]; IY60_15235 [AIM93548.1]; IY60_05855 [AIM91771.1]